Organism: Abyssibacter profundi. Proteins placed by automatic annotation (unreviewed entries).

Sub-pathway: malonyl-CoA from acetyl-CoA
Step 1 of 1: biotin carboxylase (EC 6.3.4.14). Genes: accC (DEH80_11100, A0A363UJP0)
  N(6)-biotinyl-L-lysyl-[protein] + hydrogencarbonate + ATP = N(6)-carboxybiotinyl-L-lysyl-[protein] + ADP + phosphate + H(+) [RHEA:13501]
Step 1 of 1: acetyl-CoA carboxytransferase (EC 2.1.3.15). Genes: accD (DEH80_10160, A0A363UK27), accA (DEH80_02450, A0A363UPP2)
  N(6)-carboxybiotinyl-L-lysyl-[protein] + acetyl-CoA = N(6)-biotinyl-L-lysyl-[protein] + malonyl-CoA [RHEA:54728]

Pathway: malonyl-CoA biosynthesis (lipid metabolism) in Abyssibacter profundi.
